Gut microbiome atlas model msp_1085: Peptidoglycan biosynthesis
Organism: unclassified Oscillibacter (metagenomic species pangenome msp_1085)
8 reactions.
The model file names no subsystems; reactions are grouped by the subsystem or pathway that their identifiers have in BiGG, VMH, KEGG or MetaCyc, so a group may be only a fragment of its pathway.

1. UDP-N-acetylmuramoyl-L-alanyl-D-glutamyl-L-lysine:alanyl-D-alanine, EC 6.3.2.10
   ATP + Ala-Ala + UDP-N-acetylmuramoyl-L-alanyl-D-glutamyl-L-lysine -> ADP + Phosphate + H+ + UDP-N-acetylmuramoyl-L-alanyl-D-glutamyl-L-lysyl-D-alanyl-D-alanine  (cytosol)

2. UDP-N-acetylmuramoyl-L-alanyl-D-glutamyl-L-lysine:alanyl-D-alanine, EC 6.3.2.10
   ATP + Ala-Ala + UDP-N-acetylmuramoyl-L-alanyl-gamma-D-glutamyl-L-lysine -> ADP + Phosphate + H+ + UDPMurAc(oyl-L-Ala-D-gamma-Glu-L-Lys-D-Ala-D-Ala)  (cytosol)

3. UDPMurAc(oyl-L-Ala-D-gamma-Glu-L-Lys-D-Ala-D-Ala):undecaprenyl-, EC 2.7.8.13
   Undecaprenylphosphate + UDPMurAc(oyl-L-Ala-D-gamma-Glu-L-Lys-D-Ala-D-Ala) <-> UMP + MurAc(oyl-L-Ala-D-gamma-Glu-L-Lys-D-Ala-D-Ala)-diphospho- undecaprenol  (cytosol)

4. UDPMurAc(oyl-L-Ala-D-gamma-Glu-L-Lys-D-Ala-D-Ala):undecaprenyl-, EC 2.7.8.13
   Undecaprenylphosphate + UDP-N-acetylmuramoyl-L-alanyl-D-glutamyl-6-carboxy-L-lysyl-D-alanyl- D-alanine <-> UMP + Undecaprenyl-diphospho-N-acetylmuramoyl-L-alanyl-D-glutamyl-meso-2-6-diaminopimeloyl-D-alanyl-D-alanine  (cytosol)

5. UDP-N-acetylglucosamine-N-acetylmuramyl-(pentapeptide)pyrophosphoryl-undecaprenol N-acetylglucosamine transferase, EC 2.4.1.227
   UDP-N-acetylglucosamine + Undecaprenyl-diphospho-N-acetylmuramoyl-L-alanyl-D-glutamyl-meso-2-6-diaminopimeloyl-D-alanyl-D-alanine <-> UDP + Undecaprenyl-diphospho-N-acetylmuramoyl--N-acetylglucosamine-L-ala-D-glu-meso-2-6-diaminopimeloyl-D-ala-D-ala  (cytosol)

6. UDP-N-acetylglucosamine-N-acetylmuramyl-(pentapeptide)pyrophosphoryl-undecaprenol N-acetylglucosamine transferase, EC 2.4.1.227
   UDP-N-acetylglucosamine + MurAc(oyl-L-Ala-D-gamma-Glu-L-Lys-D-Ala-D-Ala)-diphospho- undecaprenol <-> UDP + Undecaprenyl-diphospho-N-acetylmuramoyl-(N-acetylglucosamine)-L-alanyl-gamma-D-glutamyl-L-lysyl-D-alanyl-D-alanine  (cytosol)

7. Undecaprenyl-diphospho-N-acetylmuramoyl-(N-acetylglucosamine)-, EC 6.3.1.2
   ATP + NH3 + Undecaprenyl-diphospho-N-acetylmuramoyl-(N-acetylglucosamine)-L-alanyl-gamma-D-glutamyl-L-lysyl-D-alanyl-D-alanine -> ADP + Phosphate + H+ + Undecaprenyl-diphospho-N-acetylmuramoyl-(N-acetylglucosamine)-L-alanyl-D-isoglutaminyl-L-lysyl-D-alanyl-D-alanine  (cytosol)

8. Undecaprenyl-diphosphate phosphohydrolase, EC 3.6.1.27
   H2O + Bactoprenyl diphosphate -> Phosphate + H+ + Undecaprenylphosphate  (cytosol)